Histidine biosynthesis in Fannyhessea vaginae FDAARGOS 934

Genome GCF_016026575.1 (Actinomycetota); 2 of 11 orthologous groups present.

- PrsA, Phosphoribosylpyrophosphate synthetase (COG0462; EC 2.7.6.1): I6G91_RS05650 (WP_006302421.1, 331 aa)
- HIS2, Histidinol phosphatase, PHP family (COG1387; EC 3.1.3.15): I6G91_RS04020 (WP_006303295.1, 275 aa)
Not found in this genome: HisG (COG0040), HisI2 (COG0140), HisI1 (COG0139), HisA (COG0106), HisF (COG0107), HisH (COG0118), HisB2 (COG0131), HisB1/GmhB (COG0241), HisD (COG0141)
